One subsystem of EMBL GEMs Lactobacillus graminis DSM 20719, a genome-scale metabolic model of Lactobacillus graminis DSM 20719: 73 reactions and 11 genes.
The model file names no subsystems; reactions are grouped by the subsystem or pathway that their identifiers have in BiGG, VMH, KEGG or MetaCyc, so a group may be only a fragment of its pathway.

1. Acyl-(acyl carrier protein):phosphate acyltransferase (C12:0)
   Dodecanoyl-ACP (n-C12:0ACP) + H+ + Phosphate -> Acyl carrier protein + Dodecanoly-phosphate (n-C12:0)  (cytosol)
   Genes: WP_057907762.1

2. Acylphosphatase (C12:0)
   Dodecanoly-phosphate (n-C12:0) + H2O -> Dodecanoate (n-C12:0) + 2 H+ + Phosphate  (cytosol)
   Genes: WP_057908715.1

3. 2-acyl-glycerophospho-ethanolamine acyltransferase (n-C12:0)
   2-Acyl-sn-glycero-3-phosphoethanolamine (n-C12:0) + ATP + Dodecanoate (n-C12:0) -> AMP + Phosphatidylethanolamine (didodecanoyl, n-C12:0) + Diphosphate  (cytosol)

4. Acyl-(acyl carrier protein):phosphate acyltransferase (C14:0)
   H+ + Myristoyl-ACP (n-C14:0ACP) + Phosphate -> Acyl carrier protein + Tetradecanoyl-phosphate (n-C14:0)  (cytosol)
   Genes: WP_057907762.1

5. Acyl-phosphate:glycerol-3-phosphate acyltransferase (C14:0)
   Glycerol 3-phosphate + Tetradecanoyl-phosphate (n-C14:0) -> 1-tetradecanoyl-sn-glycerol 3-phosphate + H+ + Phosphate  (cytosol)
   Genes: WP_057908485.1

6. 1-tetradecanoyl-sn-glycerol 3-phosphate O-acyltransferase (n-C14:0), EC 2.3.1.51
   1-tetradecanoyl-sn-glycerol 3-phosphate + Myristoyl-ACP (n-C14:0ACP) -> Acyl carrier protein + 1,2-ditetradecanoyl-sn-glycerol 3-phosphate  (cytosol)

7. CDP-diacylglycerol synthetase (n-C14:0), EC 2.7.7.41
   CTP + H+ + 1,2-ditetradecanoyl-sn-glycerol 3-phosphate -> CDP-1,2-ditetradecanoylglycerol + Diphosphate  (cytosol)
   Genes: WP_057907461.1

8. Phosphatidylglycerol synthase (n-C14:0)
   CDP-1,2-ditetradecanoylglycerol + Glycerol 3-phosphate -> CMP + H+ + Phosphatidylglycerophosphate (ditetradecanoyl, n-C14:0)  (cytosol)

9. Phosphatidylglycerol phosphate phosphatase (n-C14:0)
   H2O + Phosphatidylglycerophosphate (ditetradecanoyl, n-C14:0) -> Phosphatidylglycerol (ditetradecanoyl, n-C14:0) + Phosphate  (cytosol)

10. Phosphatidate phosphatase (n-C14:0)
   H2O + 1,2-ditetradecanoyl-sn-glycerol 3-phosphate -> 1,2-Diacyl-sn-glycerol (ditetradecanoyl, n-C14:0) + Phosphate  (cytosol)

11. Diacylglycerol kinase (n-C14:0)
   1,2-Diacyl-sn-glycerol (ditetradecanoyl, n-C14:0) + ATP -> ADP + H+ + 1,2-ditetradecanoyl-sn-glycerol 3-phosphate  (cytosol)
   Genes: WP_057908254.1 or WP_057908592.1

12. Acylphosphatase (C14:0)
   H2O + Tetradecanoyl-phosphate (n-C14:0) -> 2 H+ + Phosphate + Tetradecanoate (n-C14:0)  (cytosol)
   Genes: WP_057908715.1

13. 2-acyl-glycerophospho-ethanolamine acyltransferase (n-C14:0)
   2-Acyl-sn-glycero-3-phosphoethanolamine (n-C14:0) + ATP + Tetradecanoate (n-C14:0) -> AMP + Phosphatidylethanolamine (ditetradecanoyl, n-C14:0) + Diphosphate  (cytosol)

14. Acyl-(acyl carrier protein):phosphate acyltransferase (C14:1)
   H+ + Phosphate + Cis-tetradec-7-enoyl-[acyl-carrier protein] (n-C14:1) -> Acyl carrier protein + Tetradecanoyl-phosphate (n-C14:1)  (cytosol)
   Genes: WP_057907762.1

15. Acylphosphatase (C14:1)
   H2O + Tetradecanoyl-phosphate (n-C14:1) -> 2 H+ + Phosphate + Tetradecenoate (n-C14:1)  (cytosol)
   Genes: WP_057908715.1

16. Acyl-(acyl carrier protein):phosphate acyltransferase (C16:0)
   H+ + Palmitoyl-ACP (n-C16:0ACP) + Phosphate -> Acyl carrier protein + Hexadecanoyl-phosphate (n-C16:0)  (cytosol)
   Genes: WP_057907762.1

17. Acyl-phosphate:glycerol-3-phosphate acyltransferase (C16:0)
   Glycerol 3-phosphate + Hexadecanoyl-phosphate (n-C16:0) -> 1-hexadecanoyl-sn-glycerol 3-phosphate + H+ + Phosphate  (cytosol)
   Genes: WP_057908485.1

18. 1-hexadecanoyl-sn-glycerol 3-phosphate O-acyltransferase (n-C16:0), EC 2.3.1.51
   1-hexadecanoyl-sn-glycerol 3-phosphate + Palmitoyl-ACP (n-C16:0ACP) -> Acyl carrier protein + 1,2-dihexadecanoyl-sn-glycerol 3-phosphate  (cytosol)

19. CDP-diacylglycerol synthetase (n-C16:0), EC 2.7.7.41
   CTP + H+ + 1,2-dihexadecanoyl-sn-glycerol 3-phosphate -> CDP-1,2-dihexadecanoylglycerol + Diphosphate  (cytosol)
   Genes: WP_057907461.1

20. CDPPT160
   CDP-1,2-dihexadecanoylglycerol + Myo-Inositol -> CMP + H+ + Phosphatidyl 1D myo inositol  (cytosol)

21. Phosphatidylserine syntase (n-C16:0), EC 2.7.8.8
   CDP-1,2-dihexadecanoylglycerol + L-Serine -> CMP + H+ + Phosphatidylserine (dihexadecanoyl, n-C16:0)  (cytosol)

22. Phosphatidylserine decarboxylase (n-C16:0), EC 4.1.1.65
   H+ + Phosphatidylserine (dihexadecanoyl, n-C16:0) -> CO2 + Phosphatidylethanolamine (dihexadecanoyl, n-C16:0)  (cytosol)

23. Acylphosphatase (C16:0)
   H2O + Hexadecanoyl-phosphate (n-C16:0) -> 2 H+ + Hexadecanoate (n-C16:0) + Phosphate  (cytosol)
   Genes: WP_057908715.1

24. Acyl-(acyl carrier protein):phosphate acyltransferase (C16:1)
   H+ + Cis-hexadec-9-enoyl-[acyl-carrier protein] (n-C16:1) + Phosphate -> Acyl carrier protein + Hexadecanoyl-phosphate (n-C16:1)  (cytosol)
   Genes: WP_057907762.1

25. Acylphosphatase (C16:1)
   H2O + Hexadecanoyl-phosphate (n-C16:1) -> 2 H+ + Hexadecenoate (n-C16:1) + Phosphate  (cytosol)
   Genes: WP_057908715.1

26. Acyl-(acyl carrier protein):phosphate acyltransferase (C18:0)
   H+ + Octadecanoyl-ACP (n-C18:0ACP) + Phosphate -> Acyl carrier protein + Octadecanoyl-phosphate (n-C18:0)  (cytosol)
   Genes: WP_057907762.1

27. Acylphosphatase (C18:0)
   H2O + Octadecanoyl-phosphate (n-C18:0) -> 2 H+ + Octadecanoate (n-C18:0) + Phosphate  (cytosol)
   Genes: WP_057908715.1

28. Acyl-(acyl carrier protein):phosphate acyltransferase (C18:1)
   H+ + Cis-octadec-11-enoyl-[acyl-carrier protein] (n-C18:1) + Phosphate -> Acyl carrier protein + Octadecanoyl-phosphate (n-C18:1)  (cytosol)
   Genes: WP_057907762.1

29. Acylphosphatase (C18:1)
   H2O + Octadecanoyl-phosphate (n-C18:1) -> 2 H+ + Octadecenoate (n-C18:1) + Phosphate  (cytosol)
   Genes: WP_057908715.1

30. Diacylglycerol kinase (n-C12:0)
   1,2-Diacyl-sn-glycerol (didodecanoyl, n-C12:0) + ATP -> ADP + H+ + 1,2-didodecanoyl-sn-glycerol 3-phosphate  (cytosol)
   Genes: WP_057908254.1 or WP_057908592.1

31. Diacylglycerol kinase (n-C16:0), EC 2.7.1.107
   1,2-Diacyl-sn-glycerol (dihexadecanoyl, n-C16:0) + ATP -> ADP + H+ + 1,2-dihexadecanoyl-sn-glycerol 3-phosphate  (cytosol)
   Genes: WP_057908254.1 or WP_057908592.1

32. Diacylglycerol kinase (n-C16:1)
   1,2-Diacyl-sn-glycerol (dihexadec-9-enoyl, n-C16:1) + ATP -> ADP + H+ + 1,2-dihexadec-9-enoyl-sn-glycerol 3-phosphate  (cytosol)
   Genes: WP_057908254.1 or WP_057908592.1

33. CDP-diacylglycerol synthetase (n-C16:1), EC 2.7.7.41
   CTP + H+ + 1,2-dihexadec-9-enoyl-sn-glycerol 3-phosphate -> CDP-1,2-dihexadec-9-enoylglycerol + Diphosphate  (cytosol)
   Genes: WP_057907461.1

34. Phosphatidylserine syntase (n-C16:1), EC 2.7.8.8
   CDP-1,2-dihexadec-9-enoylglycerol + L-Serine -> CMP + H+ + Phosphatidylserine (dihexadec-9-enoyl, n-C16:1)  (cytosol)

35. Phosphatidylserine decarboxylase (n-C16:1), EC 4.1.1.65
   H+ + Phosphatidylserine (dihexadec-9-enoyl, n-C16:1) -> CO2 + Phosphatidylethanolamine (dihexadec-9enoyl, n-C16:1)  (cytosol)

36. Diacylglycerol kinase (n-C18:0)
   1,2-Diacyl-sn-glycerol (dioctadecanoyl, n-C18:0) + ATP -> ADP + H+ + 1,2-dioctadecanoyl-sn-glycerol 3-phosphate  (cytosol)
   Genes: WP_057908254.1 or WP_057908592.1

37. CDP-diacylglycerol synthetase (n-C18:0), EC 2.7.7.41
   CTP + H+ + 1,2-dioctadecanoyl-sn-glycerol 3-phosphate -> CDP-1,2-dioctadecanoylglycerol + Diphosphate  (cytosol)
   Genes: WP_057907461.1

38. Phosphatidylserine syntase (n-C18:0), EC 2.7.8.8
   CDP-1,2-dioctadecanoylglycerol + L-Serine -> CMP + H+ + Phosphatidylserine (dioctadecanoyl, n-C18:0)  (cytosol)

39. Phosphatidylserine decarboxylase (n-C18:0), EC 4.1.1.65
   H+ + Phosphatidylserine (dioctadecanoyl, n-C18:0) -> CO2 + Phosphatidylethanolamine (dioctadecanoyl, n-C18:0)  (cytosol)

40. Diacylglycerol kinase (n-C18:1)
   1,2-Diacyl-sn-glycerol (dioctadec-11-enoyl, n-C18:1) + ATP -> ADP + H+ + 1,2-dioctadec-11-enoyl-sn-glycerol 3-phosphate  (cytosol)
   Genes: WP_057908254.1 or WP_057908592.1

41. CDP-diacylglycerol synthetase (n-C18:1), EC 2.7.7.41
   CTP + H+ + 1,2-dioctadec-11-enoyl-sn-glycerol 3-phosphate -> CDP-1,2-dioctadec-11-enoylglycerol + Diphosphate  (cytosol)
   Genes: WP_057907461.1

42. Phosphatidylglycerol synthase (n-C18:1), EC 2.7.8.5
   CDP-1,2-dioctadec-11-enoylglycerol + Glycerol 3-phosphate -> CMP + H+ + Phosphatidylglycerophosphate (dioctadec-11-enoyl, n-C18:1)  (cytosol)

43. Lysophospholipase L2 (2-acylglycerophosphotidate, n-C14:0), EC 3.1.1.5
   2-tetradecanoyl-sn-glycerol 3-phosphate + H2O -> Glycerol 3-phosphate + 2 H+ + Tetradecanoate (n-C14:0)  (cytosol)

44. Glycerol-3-phosphate acyltransferase (C14:0), EC 2.3.1.15
   Glycerol 3-phosphate + Myristoyl-ACP (n-C14:0ACP) -> 1-tetradecanoyl-sn-glycerol 3-phosphate + Acyl carrier protein  (cytosol)
   Genes: WP_057907762.1

45. Glycerol-3-phosphate acyltransferase (C16:0), EC 2.3.1.15
   Glycerol 3-phosphate + Palmitoyl-ACP (n-C16:0ACP) -> 1-hexadecanoyl-sn-glycerol 3-phosphate + Acyl carrier protein  (cytosol)
   Genes: WP_057907762.1

46. Glycerol-3-phosphate acyltransferase (C16:1), EC 2.3.1.15
   Glycerol 3-phosphate + Cis-hexadec-9-enoyl-[acyl-carrier protein] (n-C16:1) -> 1-hexadec-9-enoyl-sn-glycerol 3-phosphate + Acyl carrier protein  (cytosol)
   Genes: WP_057907762.1

47. 1-hexadec-7-enoyl-sn-glycerol 3-phosphate O-acyltransferase (n-C16:1), EC 2.3.1.51
   1-hexadec-9-enoyl-sn-glycerol 3-phosphate + Cis-hexadec-9-enoyl-[acyl-carrier protein] (n-C16:1) -> Acyl carrier protein + 1,2-dihexadec-9-enoyl-sn-glycerol 3-phosphate  (cytosol)

48. Glycerol-3-phosphate acyltransferase (C18:0), EC 2.3.1.15
   Glycerol 3-phosphate + Octadecanoyl-ACP (n-C18:0ACP) -> 1-octadecanoyl-sn-glycerol 3-phosphate + Acyl carrier protein  (cytosol)
   Genes: WP_057907762.1

49. 1-octadecanoyl-sn-glycerol 3-phosphate O-acyltransferase (n-C18:0), EC 2.3.1.51
   1-octadecanoyl-sn-glycerol 3-phosphate + Octadecanoyl-ACP (n-C18:0ACP) -> Acyl carrier protein + 1,2-dioctadecanoyl-sn-glycerol 3-phosphate  (cytosol)

50. Glycerol-3-phosphate acyltransferase (C18:1), EC 2.3.1.15
   Glycerol 3-phosphate + Cis-octadec-11-enoyl-[acyl-carrier protein] (n-C18:1) -> 1-octadec-11-enoyl-sn-glycerol 3-phosphate + Acyl carrier protein  (cytosol)
   Genes: WP_057907762.1

51. 1-octadec-7-enoyl-sn-glycerol 3-phosphate O-acyltransferase (n-C18:1), EC 2.3.1.51
   1-octadec-11-enoyl-sn-glycerol 3-phosphate + Cis-octadec-11-enoyl-[acyl-carrier protein] (n-C18:1) -> Acyl carrier protein + 1,2-dioctadec-11-enoyl-sn-glycerol 3-phosphate  (cytosol)

52. Glycerol-3-phosphate dehydrogenase (NAD), EC 1.1.1.94
   Glycerol 3-phosphate + NAD+ <-> Dihydroxyacetone phosphate + H+ + NADH  (cytosol)
   Genes: WP_057908866.1

53. Glycerol 3 phosphate dehydrogenase  menaquinone 7
   Glycerol 3-phosphate + Menaquinone 7 -> Dihydroxyacetone phosphate + Menaquinol 7  (cytosol)
   Genes: WP_057907734.1

54. Lysophospholipase L2 (2-acylglycerophosphoethanolamine, n-C16:0), EC 3.1.1.5
   2-Acyl-sn-glycero-3-phosphoethanolamine (n-C16:0) + H2O -> Sn-Glycero-3-phosphoethanolamine + H+ + Hexadecanoate (n-C16:0)  (cytosol)
   Genes: WP_057908678.1

55. Glycerophosphodiester phosphodiesterase (Glycerophosphoethanolamine), EC 3.1.4.46
   Sn-Glycero-3-phosphoethanolamine + H2O -> Ethanolamine + Glycerol 3-phosphate + H+  (cytosol)
   Genes: WP_057907494.1 or WP_057907700.1

56. Lysophospholipase L2 (2-acylglycerophosphoethanolamine, n-C16:1)
   2-Acyl-sn-glycero-3-phosphoethanolamine (n-C16:1) + H2O -> Sn-Glycero-3-phosphoethanolamine + H+ + Hexadecenoate (n-C16:1)  (cytosol)

57. Lysophospholipase L2 (2-acylglycerophosphoethanolamine, n-C18:0), EC 3.1.1.5
   2-Acyl-sn-glycero-3-phosphoethanolamine (n-C18:0) + H2O -> Sn-Glycero-3-phosphoethanolamine + H+ + Octadecanoate (n-C18:0)  (cytosol)
   Genes: WP_057908678.1

58. Lysophospholipase L2 (2-acylglycerophosphoglycerol, n-C14:0)
   2-Acyl-sn-glycero-3-phosphoglycerol (n-C14:0) + H2O -> Glycerophosphoglycerol + H+ + Tetradecanoate (n-C14:0)  (cytosol)

59. Glycerophosphodiester phosphodiesterase (Glycerophosphoglycerol), EC 3.1.4.46
   Glycerophosphoglycerol + H2O -> Glycerol + Glycerol 3-phosphate + H+  (cytosol)
   Genes: WP_057907494.1 or WP_057907700.1

60. Lysophospholipase L2 (2-acylglycerophosphoglycerol, n-C18:1)
   2-Acyl-sn-glycero-3-phosphoglycerol (n-C18:1) + H2O -> Glycerophosphoglycerol + H+ + Octadecenoate (n-C18:1)  (cytosol)

61. Phosphatidate phosphatase (periplasmic, n-C12:0)
   H2O + 1,2-didodecanoyl-sn-glycerol 3-phosphate -> 1,2-Diacyl-sn-glycerol (didodecanoyl, n-C12:0) + Phosphate  (periplasm)

62. Phosphatidate phosphatase (periplasmic, n-C16:1)
   H2O + 1,2-dihexadec-9-enoyl-sn-glycerol 3-phosphate -> 1,2-Diacyl-sn-glycerol (dihexadec-9-enoyl, n-C16:1) + Phosphate  (periplasm)

63. Phosphatidate phosphatase (periplasmic, n-C18:0)
   H2O + 1,2-dioctadecanoyl-sn-glycerol 3-phosphate -> 1,2-Diacyl-sn-glycerol (dioctadecanoyl, n-C18:0) + Phosphate  (periplasm)

64. Phosphatidate phosphatase (periplasmic, n-C18:1)
   H2O + 1,2-dioctadec-11-enoyl-sn-glycerol 3-phosphate -> 1,2-Diacyl-sn-glycerol (dioctadec-11-enoyl, n-C18:1) + Phosphate  (periplasm)

65. Phosphatidylglycerol phosphate phosphatase (periplasm, n-C18:1), EC 3.1.3.27
   H2O + Phosphatidylglycerophosphate (dioctadec-11-enoyl, n-C18:1) -> Phosphatidylglycerol (dioctadec-11-enoyl, n-C18:1) + Phosphate  (periplasm)

66. Phospholipase A1 (phosphatidylglycerol, n-C18:1) (periplasm)
   H2O + Phosphatidylglycerol (dioctadec-11-enoyl, n-C18:1) -> 2-Acyl-sn-glycero-3-phosphoglycerol (n-C18:1) + H+ + Octadecenoate (n-C18:1)  (periplasm)

67. Phospholipase A1 (phosphatidate, n-C14:0) (periplasm), EC 3.1.1.32
   H2O + 1,2-ditetradecanoyl-sn-glycerol 3-phosphate -> 2-tetradecanoyl-sn-glycerol 3-phosphate + Tetradecanoate (n-C14:0)  (periplasm)

68. Phospholipase A1 (phosphatidylethanolamine, n-C12:0) (periplasm)
   H2O + Phosphatidylethanolamine (didodecanoyl, n-C12:0) -> 2-Acyl-sn-glycero-3-phosphoethanolamine (n-C12:0) + Dodecanoate (n-C12:0) + H+  (periplasm)

69. Phospholipase A1 (phosphatidylethanolamine, n-C14:0) (periplasm)
   H2O + Phosphatidylethanolamine (ditetradecanoyl, n-C14:0) -> 2-Acyl-sn-glycero-3-phosphoethanolamine (n-C14:0) + H+ + Tetradecanoate (n-C14:0)  (periplasm)

70. Phospholipase A1 (phosphatidylethanolamine, n-C16:0) (periplasm), EC 3.1.1.32
   H2O + Phosphatidylethanolamine (dihexadecanoyl, n-C16:0) -> 2-Acyl-sn-glycero-3-phosphoethanolamine (n-C16:0) + H+ + Hexadecanoate (n-C16:0)  (periplasm)

71. Phospholipase A1 (phosphatidylethanolamine, n-C16:1) (periplasm)
   H2O + Phosphatidylethanolamine (dihexadec-9enoyl, n-C16:1) -> 2-Acyl-sn-glycero-3-phosphoethanolamine (n-C16:1) + H+ + Hexadecenoate (n-C16:1)  (periplasm)

72. Phospholipase A1 (phosphatidylethanolamine, n-C18:0) (periplasm), EC 3.1.1.32
   H2O + Phosphatidylethanolamine (dioctadecanoyl, n-C18:0) -> 2-Acyl-sn-glycero-3-phosphoethanolamine (n-C18:0) + H+ + Octadecanoate (n-C18:0)  (periplasm)

73. Phospholipase A1 (phosphatidylglycerol, n-C14:0) (periplasm)
   H2O + Phosphatidylglycerol (ditetradecanoyl, n-C14:0) -> 2-Acyl-sn-glycero-3-phosphoglycerol (n-C14:0) + H+ + Tetradecanoate (n-C14:0)  (periplasm)

Subsystem: Glycerophospholipid metabolism